# Flagellar assembly - Aquirufa lenticrescens
KEGG pathway alen02040
Organism: Aquirufa lenticrescens (Prokaryotes > Bacteria > Bacteroidota > Aquirufa)
Derived from the reference map by orthology, which does not show that the pathway is active here.
Class: Cellular Processes > Cell motility

Genes:
G9X62_04050: OmpA family protein [K02557]
G9X62_09620: sigma-70 family RNA polymerase sigma factor [K03086]
rpoN (G9X62_08805): RNA polymerase factor sigma-54 [K03092]
